eciYali_batch (ecModels, model): Biosynthesis of secondary metabolites (part 2 of 4)
Organism: Yarrowia lipolytica CLIB122
692 reactions and 236 genes.

- H+ + NADH + oxaloacetate + 3.2413e-08 prot_Q6C5X9 → (S)-malate + NAD in the cytoplasm. malate dehydrogenase, cytoplasmic (reversible) (No1), encoded by YALI0E14190g.
- (S)-malate + 6.0386e-07 prot_Q6CCT2 → fumarate + H2O in the cytoplasm. fumarase, cytoplasmic (reversible) (No1), encoded by YALI0C06776g.
- AMP + fumarate + 9.5785e-05 prot_Q6CE97 → adenylo-succinate in the cytoplasm. adenylosuccinate lyase (reversible) (No1), encoded by YALI0B17402g.
- adenylo-succinate + 3.7037e-05 prot_Q6CE97 → AMP + fumarate in the cytoplasm. adenylosuccinate lyase (No1), encoded by YALI0B17402g.
- fumarate + L-arginine + 9.4805e-08 prot_Q6C7P9 → (N(omega)-L-arginino)succinic acid in the cytoplasm. argininosuccinate lyase (reversible) (No1), encoded by YALI0D26367g.
- H2O + L-arginine + 0.0010288 prot_Q6C6P6 → ornithine + urea in the cytoplasm. arginase (No1), encoded by YALI0E07535g.
- carbamoyl phosphate + ornithine + 3.3875e-06 prot_Q6C924 → H+ + L-citrulline + phosphate in the cytoplasm. ornithine carbamoyltransferase (No1), encoded by YALI0D14894g.
- H+ + ornithine + 6.6138e-05 prot_F2Z6G2 → CO2 + putrescine in the cytoplasm. ornithine decarboxylase (No1), encoded by YALI0B11330g.
- 4.8393e-07 prot_Q6BZZ9 + pmet_y000216_REV → 2-oxoglutarate + L-aspartate in the cytoplasm. aspartate transaminase (reversible) (No2), encoded by YALI0F29337g.
- 8.6266e-07 prot_Q6BZZ9 + pmet_y000681 → L-glutamate + 4-hydroxy-2-oxoglutarate in the cytoplasm. L-erythro-4-hydroxyglutamate:2-oxoglutarate aminotransferase (No2), encoded by YALI0F29337g.
- 1.7581e-05 prot_Q6C5P5 + pmet_y000502_REV → L-serine + THF in the cytoplasm. glycine hydroxymethyltransferase (reversible) (No2), encoded by YALI0E16346g.
- pmet_y000502 + 1.8519e-05 prot_Q6C5P5 → 5,10-methylenetetrahydrofolate + H2O + L-glycine in the cytoplasm. glycine hydroxymethyltransferase (No2), encoded by YALI0E16346g.
- ATP + PRPP + 0.00010288 prot_Q99145 → diphosphate + 5-phosphoribosyl-ATP in the cytoplasm. ATP phosphoribosyltransferase (No1), encoded by YALI0C05170g.
- H2O + 5-phosphoribosyl-ATP + 7.9365e-06 prot_Q6CGV2 → diphosphate + H+ + 1-(5-phosphoribosyl)-5'-AMP in the cytoplasm. phosphoribosyl-ATP pyrophosphatase (No1), encoded by YALI0A15950g.
- H2O + 1-(5-phosphoribosyl)-5'-AMP + 7.9365e-06 prot_Q6CGV2 → 1-(5-phospho-D-ribosyl)-5-[(5-phospho-D-ribosylamino)methylideneamino]imidazole-4-carboxamide in the cytoplasm. phosphoribosyl-AMP cyclohydrolase (No1), encoded by YALI0A15950g.
- 1-(5-phospho-D-ribosyl)-5-[(5-phospho-D-ribosylamino)methylideneamino]imidazole-4-carboxamide + 8.6806e-06 prot_Q6C2U0 → 5-[(5-phospho-1-deoxy-D-ribulos-1-ylamino)methylideneamino]-1-(5-phospho-D-ribosyl)imidazole-4-carboxamide in the cytoplasm. 1-(5-phosphoribosyl)-5-[(5-phosphoribosylamino)methylideneamino)imidazole-4-carboxamide isomerase (No1), encoded by YALI0F05192g.
- 5-[(5-phospho-1-deoxy-D-ribulos-1-ylamino)methylideneamino]-1-(5-phospho-D-ribosyl)imidazole-4-carboxamide + L-glutamine + 2.0129e-06 prot_Q6CCR8 → AICAR + D-erythro-1-(imidazol-4-yl)glycerol 3-phosphate + H+ + L-glutamate in the cytoplasm. Imidazole-glycerol-3-phosphate synthase (No1), encoded by YALI0C07128g.
- D-erythro-1-(imidazol-4-yl)glycerol 3-phosphate + 2.7778e-07 prot_Q6C3L0 → 3-(imidazol-4-yl)-2-oxopropyl dihydrogen phosphate + H2O in the cytoplasm. imidazoleglycerol-phosphate dehydratase (No1), encoded by YALI0E33957g.
- H2O + L-glutamine + PRPP + 9.7982e-05 prot_Q6CEI8 → 5-phosphoribosylamine + diphosphate + L-glutamate in the cytoplasm. phosphoribosylpyrophosphate amidotransferase (No1), encoded by YALI0B15304g.
- pmet_y000916 + 0.00042088 prot_Q6C0G0 + 0.00042088 prot_Q6CER7 → AMP + H+ + PRPP in the cytoplasm. phosphoribosylpyrophosphate synthetase (No2), encoded by YALI0F25047g and YALI0B13552g.
- pmet_y000091 + 8.2268e-08 prot_Q6C682 → 6-phospho-D-gluconate + H+ in the cytoplasm. 6-phosphogluconolactonase (No2), encoded by YALI0E11671g.
- 1.8624e-05 prot_Q6CFG7 + pmet_y000168 → 2-methylbutanol + NADP(+) in the cytoplasm. aldehyde dehydrogenase (2-methylbutanol, NADP) (No2), encoded by YALI0B07117g.
- 1.8624e-05 prot_Q6CDR7 + pmet_y000168 → 2-methylbutanol + NADP(+) in the cytoplasm. aldehyde dehydrogenase (2-methylbutanol, NADP) (No3), encoded by YALI0B21780g.
- 1.8624e-05 prot_Q6CCI5 + pmet_y000168 → 2-methylbutanol + NADP(+) in the cytoplasm. aldehyde dehydrogenase (2-methylbutanol, NADP) (No4), encoded by YALI0C09119g.
- 1.8624e-05 prot_Q6CC16 + pmet_y000168 → 2-methylbutanol + NADP(+) in the cytoplasm. aldehyde dehydrogenase (2-methylbutanol, NADP) (No5), encoded by YALI0C13508g.
- 1.8624e-05 prot_Q6CAC3 + pmet_y000168 → 2-methylbutanol + NADP(+) in the cytoplasm. aldehyde dehydrogenase (2-methylbutanol, NADP) (No6), encoded by YALI0D04092g.
- 1.8624e-05 prot_Q6C5G1 + pmet_y000168 → 2-methylbutanol + NADP(+) in the cytoplasm. aldehyde dehydrogenase (2-methylbutanol, NADP) (No7), encoded by YALI0E18348g.
- 1.8624e-05 prot_Q6C2L0 + pmet_y000168 → 2-methylbutanol + NADP(+) in the cytoplasm. aldehyde dehydrogenase (2-methylbutanol, NADP) (No8), encoded by YALI0F06974g.
- 1.8624e-05 prot_Q6C177 + pmet_y000168 → 2-methylbutanol + NADP(+) in the cytoplasm. aldehyde dehydrogenase (2-methylbutanol, NADP) (No9), encoded by YALI0F18590g.
- 1.3419e-06 prot_Q6C9L5 + pmet_y000064 → 2-methylbutanal + CO2 in the cytoplasm. 3-methyl-2-oxopentanoate decarboxylase (No2), encoded by YALI0D10131g.
- H2O + L-histidinol phosphate + 1.298e-07 prot_Q6C6Z5 → phosphate + L-histidinol in the cytoplasm. histidinol-phosphatase (No1), encoded by YALI0E05049g.
- H2O + 2 NAD + L-histidinol + 7.9365e-06 prot_Q6CGV2 → 3 H+ + L-histidine + 2 NADH in the cytoplasm. histidinol dehydrogenase (No1), encoded by YALI0A15950g.
- ATP + H+ + L-2-aminoadipate + NADPH + 4.2088e-06 prot_Q6C6I2 + 4.2088e-06 prot_Q6C6T5 → AMP + diphosphate + L-allysine + NADP(+) in the cytoplasm. L-aminoadipate-semialdehyde dehydrogenase (NADPH) (No1), encoded by YALI0E06457g and YALI0E09306g.
- pmet_y000018 + 1.3228e-06 prot_Q6C551 → 2-oxoglutarate + L-2-aminoadipate in the cytoplasm. 2-aminoadipate transaminase (No2), encoded by YALI0E20977g.
- pmet_y000018 + 1.8038e-07 prot_Q6C490 → 2-oxoglutarate + L-2-aminoadipate in the cytoplasm. 2-aminoadipate transaminase (No3), encoded by YALI0E28787g.
- pmet_y000216 + 8.6266e-07 prot_Q6BZZ9 → L-glutamate + oxaloacetate in the cytoplasm. aspartate transaminase (No2), encoded by YALI0F29337g.
- 2 acetyl-CoA + 3.0864e-07 prot_Q6L8K7 → acetoacetyl-CoA + CoA in the cytoplasm. acetyl-CoA C-acetyltransferase (No1), encoded by YALI0E11099g.
- acetoacetyl-CoA + acetyl-CoA + H2O + 0.00066934 prot_Q6BZW0 → 3-hydroxy-3-methylglutaryl-CoA + CoA + H+ in the cytoplasm. hydroxymethylglutaryl CoA synthase (No1), encoded by YALI0F30481g.
- 3-hydroxy-3-methylglutaryl-CoA + 2 H+ + 2 NADPH + 0.000104167 prot_Q6C704 → (R)-mevalonate + CoA + 2 NADP(+) in the cytoplasm. hydroxymethylglutaryl CoA reductase (No1), encoded by YALI0E04807g.
- (R)-mevalonate + ATP + 1.2684e-05 prot_Q6CEF6 → (R)-5-phosphomevalonic acid + ADP + H+ in the cytoplasm. mevalonate kinase (atp) (No1), encoded by YALI0B16038g.
- (R)-5-phosphomevalonic acid + ATP + 8.1699e-05 prot_Q6C6U3 → (R)-5-diphosphomevalonic acid + ADP in the cytoplasm. phosphomevalonate kinase (No1), encoded by YALI0E06193g.
- (R)-5-diphosphomevalonic acid + ATP + 5.6689e-05 prot_Q6C2S1 → ADP + CO2 + isopentenyl diphosphate + phosphate in the cytoplasm. mevalonate pyrophoshate decarboxylase (No1), encoded by YALI0F05632g.
- isopentenyl diphosphate + prenyl diphosphate + 0.00025253 prot_Q6C6W3 → diphosphate + geranyl diphosphate in the cytoplasm. dimethylallyltranstransferase (No1), encoded by YALI0E05753g.
- geranyl diphosphate + isopentenyl diphosphate + 0.00025253 prot_Q6C6W3 → farnesyl diphosphate + diphosphate in the cytoplasm. geranyltranstransferase (No1), encoded by YALI0E05753g.
- farnesyl diphosphate + isopentenyl diphosphate + 0.00025253 prot_Q6C8T9 → geranylgeranyl diphosphate + diphosphate in the cytoplasm. farnesyltranstransferase (No1), encoded by YALI0D17050g.
- 2 farnesyl diphosphate + H+ + NADPH + 0.00016835 prot_Q9Y753 → 2 diphosphate + NADP(+) + squalene in the cytoplasm. squalene synthase (No1), encoded by YALI0A10076g.
- isopentenyl diphosphate + 9.2902e-09 prot_Q6C2Y8 → prenyl diphosphate in the cytoplasm. isopentenyl-diphosphate D-isomerase (No1), encoded by YALI0F04015g.
- prenyl diphosphate + 9.2902e-09 prot_Q6C2Y8 → isopentenyl diphosphate in the cytoplasm. isopentenyl-diphosphate D-isomerase (reversible) (No1), encoded by YALI0F04015g.
- (R)-mevalonate + CTP + 1.2684e-05 prot_Q6CEF6 → (R)-5-phosphomevalonic acid + CDP + H+ in the cytoplasm. mevalonate kinase (ctp) (No1), encoded by YALI0B16038g.
- ATP + CDP + 1.0522e-06 prot_Q6C2B5 → ADP + CTP in the cytoplasm. nucleoside diphosphate kinase (No1), encoded by YALI0F09229g.
- (R)-mevalonate + GTP + 1.2684e-05 prot_Q6CEF6 → (R)-5-phosphomevalonic acid + GDP + H+ in the cytoplasm. mevalonate kinase (gtp) (No1), encoded by YALI0B16038g.
- (R)-mevalonate + UTP + 1.2684e-05 prot_Q6CEF6 → (R)-5-phosphomevalonic acid + H+ + UDP in the cytoplasm. mevalonate kinase (UTP) (No1), encoded by YALI0B16038g.
- acetyl-CoA + ATP + bicarbonate + 7.716e-10 prot_Q6CC91 + 7.716e-10 prot_Q6C416 → ADP + H+ + malonyl-CoA + phosphate in the cytoplasm. acetyl-CoA carboxylase, reaction (No1), encoded by YALI0E30591g and YALI0C11407g.
- acetyl-CoA + glyoxylate + H2O → pmet_y000716 in the cytoplasm. malate synthase (arm), encoded by YALI0D19140g or YALI0E15708g.
- pmet_y000716 + 1.7253e-06 prot_Q6C8J4 → (S)-malate + CoA + H+ in the cytoplasm. malate synthase (No1), encoded by YALI0D19140g.
- pmet_y000716 + 1.7253e-06 prot_Q6C5R9 → (S)-malate + CoA + H+ in the cytoplasm. malate synthase (No2), encoded by YALI0E15708g.
- 7.7375e-06 prot_Q6C9V7 + pmet_y000173 → acetate + 2 H+ + NADPH in the cytoplasm. aldehyde dehydrogenase (acetaldehyde, NADP) (No2), encoded by YALI0D07942g.
- 1.41e-05 prot_Q6C7J6 + pmet_y000173 → acetate + 2 H+ + NADPH in the cytoplasm. aldehyde dehydrogenase (acetaldehyde, NADP) (No3), encoded by YALI0E00264g.
- 7.7375e-06 prot_Q6C2W9 + pmet_y000173 → acetate + 2 H+ + NADPH in the cytoplasm. aldehyde dehydrogenase (acetaldehyde, NADP) (No4), encoded by YALI0F04444g.
- D-erythrose 4-phosphate + H2O + phosphoenolpyruvate → pmet_y000020 in the mitochondrion. 2-deoxy-D-arabino-heptulosonate 7-phosphate synthetase (arm), encoded by YALI0B20020g or YALI0C06952g.
- pmet_y000020 [mitochondrion] + 2.2769e-06 prot_Q6CDZ3 [cytoplasm] → 7-phospho-2-dehydro-3-deoxy-D-arabino-heptonic acid [mitochondrion] + phosphate [mitochondrion]. 2-deoxy-D-arabino-heptulosonate 7-phosphate synthetase (No1), encoded by YALI0B20020g.
- pmet_y000020 [mitochondrion] + 2.2769e-06 prot_Q6CCS4 [cytoplasm] → 7-phospho-2-dehydro-3-deoxy-D-arabino-heptonic acid [mitochondrion] + phosphate [mitochondrion]. 2-deoxy-D-arabino-heptulosonate 7-phosphate synthetase (No2), encoded by YALI0C06952g.
- 2-hexaprenyl-6-methoxyphenol [mitochondrion] + oxygen [mitochondrion] + 1.4029e-05 prot_F2Z6J4 [cytoplasm] + 1.4029e-05 prot_Q6C071 [cytoplasm] + 1.4029e-05 prot_Q6C074 [cytoplasm] + 1.4029e-05 prot_Q6C5T9 [cytoplasm] + 1.4029e-05 prot_Q6CBJ6 [cytoplasm] + 1.4029e-05 prot_Q6CEG2 [cytoplasm] + 1.4029e-05 prot_Q6CEH1 [cytoplasm] → 2-hexaprenyl-6-methoxy-1,4-benzoquinone [mitochondrion] + H2O [mitochondrion]. 2-hexaprenyl-6-methoxyphenol monooxygenase (No1), encoded by YALI0F27247g and YALI0B15664g and YALI0A09042g and YALI0F27313g and YALI0C18205g and YALI0B15884g and YALI0E15224g.
- 2-hexaprenyl-6-methoxy-1,4-benzoquinone [mitochondrion] + S-adenosyl-L-methionine [mitochondrion] + 3.9683e-05 prot_F2Z6J4 [cytoplasm] + 3.9683e-05 prot_Q6C071 [cytoplasm] + 3.9683e-05 prot_Q6C074 [cytoplasm] + 3.9683e-05 prot_Q6C5T9 [cytoplasm] + 3.9683e-05 prot_Q6CBJ6 [cytoplasm] + 3.9683e-05 prot_Q6CEG2 [cytoplasm] + 3.9683e-05 prot_Q6CEH1 [cytoplasm] → 2-hexaprenyl-6-methoxy-3-methyl-1,4-benzoquinone [mitochondrion] + H+ [mitochondrion] + S-adenosyl-L-homocysteine [mitochondrion]. 2-hexaprenyl-6-methoxy-1,4-benzoquinone methyltransferase (No1), encoded by YALI0F27247g and YALI0B15664g and YALI0A09042g and YALI0F27313g and YALI0C18205g and YALI0B15884g and YALI0E15224g.
- 2-hexaprenyl-6-methoxy-3-methyl-1,4-benzoquinone [mitochondrion] + H+ [mitochondrion] + NADH [mitochondrion] + oxygen [mitochondrion] + 0.00020425 prot_F2Z6J4 [cytoplasm] + 0.00020425 prot_Q6C071 [cytoplasm] + 0.00020425 prot_Q6C074 [cytoplasm] + 0.00020425 prot_Q6C5T9 [cytoplasm] + 0.00020425 prot_Q6CBJ6 [cytoplasm] + 0.00020425 prot_Q6CEG2 [cytoplasm] + 0.00020425 prot_Q6CEH1 [cytoplasm] → 2-hexaprenyl-5-hydroxy-6-methoxy-3-methyl-1,4-benzoquinone [mitochondrion] + H2O [mitochondrion] + NAD [mitochondrion]. quinone oxidoreductase (No1), encoded by YALI0F27247g and YALI0B15664g and YALI0A09042g and YALI0F27313g and YALI0C18205g and YALI0B15884g and YALI0E15224g.
- 2-hexaprenyl-5-hydroxy-6-methoxy-3-methyl-1,4-benzoquinone [mitochondrion] + H+ [mitochondrion] + S-adenosyl-L-methionine [mitochondrion] + 3.9683e-05 prot_F2Z6J4 [cytoplasm] + 3.9683e-05 prot_Q6C071 [cytoplasm] + 3.9683e-05 prot_Q6C074 [cytoplasm] + 3.9683e-05 prot_Q6C5T9 [cytoplasm] + 3.9683e-05 prot_Q6CBJ6 [cytoplasm] + 3.9683e-05 prot_Q6CEG2 [cytoplasm] + 3.9683e-05 prot_Q6CEH1 [cytoplasm] → S-adenosyl-L-homocysteine [mitochondrion] + ubiquinol-6 [mitochondrion]. hexaprenyldihydroxybenzoate methyltransferase (No1), encoded by YALI0F27247g and YALI0B15664g and YALI0A09042g and YALI0F27313g and YALI0C18205g and YALI0B15884g and YALI0E15224g.
- (2S)-2-isopropyl-3-oxosuccinate [mitochondrion] + H+ [mitochondrion] + 2.2474e-07 prot_Q6CAN4 [cytoplasm] → 4-methyl-2-oxopentanoate [mitochondrion] + CO2 [mitochondrion]. 2-oxo-4-methyl-3-carboxypentanoate decarboxylation (No1), encoded by YALI0D01265g.
- 4-methyl-2-oxopentanoate [mitochondrion] + L-glutamate [mitochondrion] + 2.584e-07 prot_Q6CAN4 [cytoplasm] → 2-oxoglutarate [mitochondrion] + L-leucine [mitochondrion]. leucine transaminase (reversible) (No1), encoded by YALI0D01265g.
- 2-oxoglutarate [mitochondrion] + L-isoleucine [mitochondrion] + 2.584e-07 prot_Q6CAN4 [cytoplasm] → (S)-3-methyl-2-oxopentanoate [mitochondrion] + L-glutamate [mitochondrion]. isoleucine transaminase (No1), encoded by YALI0D01265g.
- (S)-3-methyl-2-oxopentanoate [mitochondrion] + L-glutamate [mitochondrion] + 2.584e-07 prot_Q6CAN4 [cytoplasm] → 2-oxoglutarate [mitochondrion] + L-isoleucine [mitochondrion]. isoleucine transaminase (reversible) (No1), encoded by YALI0D01265g.
- 2-oxoglutarate + erythro-4-hydroxy-L-glutamic acid → pmet_y000682 in the mitochondrion. L-erythro-4-hydroxyglutamate:2-oxoglutarate aminotransferase (arm), encoded by YALI0B02178g or YALI0F29337g.
- 8.6266e-07 prot_Q6CFZ7 [cytoplasm] + pmet_y000682 [mitochondrion] → L-glutamate [mitochondrion] + 4-hydroxy-2-oxoglutarate [mitochondrion]. L-erythro-4-hydroxyglutamate:2-oxoglutarate aminotransferase (No1), encoded by YALI0B02178g.
- 2-acetamido-5-oxopentanoate [mitochondrion] + L-glutamate [mitochondrion] + 0.00017921 prot_Q6C846 [cytoplasm] → 2-oxoglutarate [mitochondrion] + N(2)-acetyl-L-ornithine [mitochondrion]. acteylornithine transaminase (No1), encoded by YALI0D22847g.
- 2-oxoglutarate [mitochondrion] + L-leucine [mitochondrion] + 3.0933e-07 prot_Q6CAN4 [cytoplasm] → 4-methyl-2-oxopentanoate [mitochondrion] + L-glutamate [mitochondrion]. leucine transaminase (No1), encoded by YALI0D01265g.
- L-glutamate + oxaloacetate → pmet_y000217 in the mitochondrion. aspartate transaminase (arm), encoded by YALI0B02178g or YALI0F29337g.
- 4.8393e-07 prot_Q6CFZ7 [cytoplasm] + pmet_y000217 [mitochondrion] → 2-oxoglutarate [mitochondrion] + L-aspartate [mitochondrion]. aspartate transaminase (No1), encoded by YALI0B02178g.
- 2-oxoglutarate [mitochondrion] + H+ [mitochondrion] + lipoamide [mitochondrion] + 4.2801e-07 prot_Q6C8C6 [cytoplasm] + 4.2801e-07 prot_Q6C3M8 [cytoplasm] + 4.2801e-07 prot_Q6C5L8 [cytoplasm] → CO2 [mitochondrion] + S(8)-succinyldihydrolipoamide [mitochondrion]. oxoglutarate dehydrogenase (lipoamide) (No1), encoded by YALI0E16929g and YALI0D20768g and YALI0E33517g.
- CoA [mitochondrion] + S(8)-succinyldihydrolipoamide [mitochondrion] + 3.0899e-07 prot_Q6C8C6 [cytoplasm] + 3.0899e-07 prot_Q6C3M8 [cytoplasm] + 3.0899e-07 prot_Q6C5L8 [cytoplasm] → dihydrolipoamide [mitochondrion] + succinyl-CoA [mitochondrion]. oxoglutarate dehydrogenase (dihydrolipoamide S-succinyltransferase) (No1), encoded by YALI0E16929g and YALI0D20768g and YALI0E33517g.
- dihydrolipoamide [mitochondrion] + NAD [mitochondrion] + 3.0899e-07 prot_Q6C340 [cytoplasm] + 3.0899e-07 prot_Q6C7J7 [cytoplasm] + 3.0899e-07 prot_Q6C8C6 [cytoplasm] + 3.0899e-07 prot_Q6CHE0 [cytoplasm] → H+ [mitochondrion] + lipoamide [mitochondrion] + NADH [mitochondrion]. glycine-cleavage complex (lipoamide) (No1), encoded by YALI0E00242g and YALI0F02849g and YALI0D20768g and YALI0A09856g.
- H+ [mitochondrion] + L-glycine [mitochondrion] + lipoamide [mitochondrion] + 4.2801e-07 prot_Q6C340 [cytoplasm] + 4.2801e-07 prot_Q6C7J7 [cytoplasm] + 4.2801e-07 prot_Q6C8C6 [cytoplasm] + 4.2801e-07 prot_Q6CHE0 [cytoplasm] → CO2 [mitochondrion] + S(8)-aminomethyldihydrolipoamide [mitochondrion]. glycine-cleavage complex (lipoamide) (No1), encoded by YALI0E00242g and YALI0F02849g and YALI0D20768g and YALI0A09856g.
- S(8)-aminomethyldihydrolipoamide [mitochondrion] + THF [mitochondrion] + 3.0899e-07 prot_Q6C340 [cytoplasm] + 3.0899e-07 prot_Q6C7J7 [cytoplasm] + 3.0899e-07 prot_Q6C8C6 [cytoplasm] + 3.0899e-07 prot_Q6CHE0 [cytoplasm] → 5,10-methylenetetrahydrofolate [mitochondrion] + ammonium [mitochondrion] + dihydrolipoamide [mitochondrion]. glycine-cleavage system (lipoamide) (No1), encoded by YALI0E00242g and YALI0F02849g and YALI0D20768g and YALI0A09856g.
- 3-methyl-2-oxobutanoate [mitochondrion] + 5,10-methylenetetrahydrofolate [mitochondrion] + H2O [mitochondrion] + 0.00035476 prot_Q6CE35 [cytoplasm] → 2-dehydropantoate [mitochondrion] + THF [mitochondrion]. 3-methyl-2-oxobutanoate hydroxymethyltransferase (No1), encoded by YALI0B18898g.
- L-glycine [mitochondrion] + NAD [mitochondrion] + THF [mitochondrion] + 3.0899e-07 prot_Q6C340 [cytoplasm] + 3.0899e-07 prot_Q6C7J7 [cytoplasm] + 3.0899e-07 prot_Q6C8C6 [cytoplasm] + 3.0899e-07 prot_Q6CHE0 [cytoplasm] → 5,10-methylenetetrahydrofolate [mitochondrion] + ammonium [mitochondrion] + CO2 [mitochondrion] + NADH [mitochondrion]. glycine cleavage system (No1), encoded by YALI0E00242g and YALI0F02849g and YALI0D20768g and YALI0A09856g.
- 5,10-methylenetetrahydrofolate + H2O + L-glycine → pmet_y000503_REV in the mitochondrion. glycine hydroxymethyltransferase (reversible) (arm), encoded by YALI0D22484g or YALI0E16346g.
- 1.7581e-05 prot_Q6C859 [cytoplasm] + pmet_y000503_REV [mitochondrion] → L-serine [mitochondrion] + THF [mitochondrion]. glycine hydroxymethyltransferase (reversible) (No1), encoded by YALI0D22484g.
- L-serine + THF → pmet_y000503 in the mitochondrion. glycine hydroxymethyltransferase (arm), encoded by YALI0D22484g or YALI0E16346g.
- 1.8519e-05 prot_Q6C859 [cytoplasm] + pmet_y000503 [mitochondrion] → 5,10-methylenetetrahydrofolate [mitochondrion] + H2O [mitochondrion] + L-glycine [mitochondrion]. glycine hydroxymethyltransferase (No1), encoded by YALI0D22484g.
- H+ [mitochondrion] + L-glycine [mitochondrion] + succinyl-CoA [mitochondrion] + 0.00042215 prot_Q6CCW0 [cytoplasm] → 5-aminolevulinate [mitochondrion] + CO2 [mitochondrion] + CoA [mitochondrion]. 5-aminolevulinate synthase (No1), encoded by YALI0C06083g.
- H+ [mitochondrion] + L-glycine [mitochondrion] + lipoylprotein [mitochondrion] + 3.0899e-07 prot_Q6C340 [cytoplasm] + 3.0899e-07 prot_Q6C7J7 [cytoplasm] + 3.0899e-07 prot_Q6C8C6 [cytoplasm] + 3.0899e-07 prot_Q6CHE0 [cytoplasm] → CO2 [mitochondrion] + S(8)-aminomethyldihydrolipoylprotein [mitochondrion]. glycine-cleavage complex (lipoylprotein) (No1), encoded by YALI0E00242g and YALI0F02849g and YALI0D20768g and YALI0A09856g.
- S(8)-aminomethyldihydrolipoylprotein [mitochondrion] + THF [mitochondrion] + 3.0899e-07 prot_Q6C340 [cytoplasm] + 3.0899e-07 prot_Q6C7J7 [cytoplasm] + 3.0899e-07 prot_Q6C8C6 [cytoplasm] + 3.0899e-07 prot_Q6CHE0 [cytoplasm] → 5,10-methylenetetrahydrofolate [mitochondrion] + ammonium [mitochondrion] + dihydrolipoylprotein [mitochondrion]. glycine-cleavage complex (lipoylprotein) (No1), encoded by YALI0E00242g and YALI0F02849g and YALI0D20768g and YALI0A09856g.
- dihydrolipoylprotein [mitochondrion] + NAD [mitochondrion] + 3.0899e-07 prot_Q6C340 [cytoplasm] + 3.0899e-07 prot_Q6C7J7 [cytoplasm] + 3.0899e-07 prot_Q6C8C6 [cytoplasm] + 3.0899e-07 prot_Q6CHE0 [cytoplasm] → H+ [mitochondrion] + lipoylprotein [mitochondrion] + NADH [mitochondrion]. glycine-cleavage complex (lipoylprotein) (No1), encoded by YALI0E00242g and YALI0F02849g and YALI0D20768g and YALI0A09856g.
- 1.8519e-05 prot_Q6C5P5 [cytoplasm] + pmet_y000503 [mitochondrion] → 5,10-methylenetetrahydrofolate [mitochondrion] + H2O [mitochondrion] + L-glycine [mitochondrion]. glycine hydroxymethyltransferase (No2), encoded by YALI0E16346g.
- 1.7581e-05 prot_Q6C5P5 [cytoplasm] + pmet_y000503_REV [mitochondrion] → L-serine [mitochondrion] + THF [mitochondrion]. glycine hydroxymethyltransferase (reversible) (No2), encoded by YALI0E16346g.
- ADP [mitochondrion] + phosphate [mitochondrion] + succinyl-CoA [mitochondrion] + 1.382e-06 prot_Q6C4S9 [cytoplasm] + 1.382e-06 prot_Q6CA97 [cytoplasm] → ATP [mitochondrion] + CoA [mitochondrion] + succinate [mitochondrion]. succinate-CoA ligase (ADP-forming) (No1), encoded by YALI0D04741g and YALI0E24013g.
- succinate [mitochondrion] + ubiquinone-6 [mitochondrion] + 1.6633e-06 prot_Q6C450 [cytoplasm] + 1.6633e-06 prot_Q6C823 [cytoplasm] + 1.6633e-06 prot_Q6C9G6 [cytoplasm] + 1.6633e-06 prot_Q6CGZ0 [cytoplasm] → fumarate [mitochondrion] + ubiquinol-6 [mitochondrion]. succinate dehydrogenase (ubiquinone-6) (No1), encoded by YALI0A14784g and YALI0D11374g and YALI0E29667g and YALI0D23397g.
- fumarate [mitochondrion] + H2O [mitochondrion] + 1.3603e-06 prot_Q6CCT2 [cytoplasm] → (S)-malate [mitochondrion]. fumarase (No1), encoded by YALI0C06776g.
- (S)-malate + NAD → pmet_y000713 in the mitochondrion. malate dehydrogenase (arm), encoded by YALI0D16753g or YALI0E14190g.
- pmet_y000713 [mitochondrion] + 1.5432e-05 prot_Q6C8V3 [cytoplasm] → H+ [mitochondrion] + NADH [mitochondrion] + oxaloacetate [mitochondrion]. malate dehydrogenase (No1), encoded by YALI0D16753g.
- H2O [mitochondrion] + oxaloacetate [mitochondrion] + propionyl-CoA [mitochondrion] + 1.2041e-06 prot_Q6C793 [cytoplasm] → 2-methylcitrate [mitochondrion] + CoA [mitochondrion] + H+ [mitochondrion]. 2-methylcitrate synthase (No1), encoded by YALI0E02684g.
- acetyl-CoA [mitochondrion] + H2O [mitochondrion] + oxaloacetate [mitochondrion] + 9.2902e-06 prot_Q6C793 [cytoplasm] → citrate [mitochondrion] + CoA [mitochondrion] + H+ [mitochondrion]. citrate synthase (No1), encoded by YALI0E02684g.
- citrate → pmet_y000302 in the mitochondrion. citrate to cis-aconitate(3-) (arm), encoded by YALI0D09361g or YALI0E14949g.
- 5.2411e-05 prot_Q6C9P6 [cytoplasm] + pmet_y000302 [mitochondrion] → cis-aconitate [mitochondrion] + H2O [mitochondrion]. citrate to cis-aconitate(3-) (No1), encoded by YALI0D09361g.
- cis-aconitate + H2O → pmet_y000280 in the mitochondrion. cis-aconitate(3-) to isocitrate (arm), encoded by YALI0D09361g or YALI0E14949g.
- pmet_y000280 [mitochondrion] + 8.4175e-05 prot_Q6C9P6 [cytoplasm] → isocitrate [mitochondrion]. cis-aconitate(3-) to isocitrate (No1), encoded by YALI0D09361g.
- isocitrate + NAD → pmet_y000658 in the mitochondrion. isocitrate dehydrogenase (NAD+) (arm), encoded by YALI0D06303g or (YALI0E05137g and YALI0D06303g) or YALI0E05137g.
- pmet_y000658 [mitochondrion] + 9.2593e-06 prot_Q6CA33 [cytoplasm] → 2-oxoglutarate [mitochondrion] + CO2 [mitochondrion] + NADH [mitochondrion]. isocitrate dehydrogenase (NAD+) (No1), encoded by YALI0D06303g.
- 2-oxoglutarate [mitochondrion] + L-valine [mitochondrion] + 2.2474e-07 prot_Q6CAN4 [cytoplasm] → 3-methyl-2-oxobutanoate [mitochondrion] + L-glutamate [mitochondrion]. valine transaminase, mitochondiral (No1), encoded by YALI0D01265g.
- 3-methyl-2-oxobutanoate [mitochondrion] + acetyl-CoA [mitochondrion] + H2O [mitochondrion] + 2.0143e-05 prot_Q6CFF6 [cytoplasm] → CoA [mitochondrion] + H+ [mitochondrion] + 2-isopropylmalate [mitochondrion]. 2-isopropylmalate synthase (No1), encoded by YALI0B07447g.
- 3-methyl-2-oxobutanoate [mitochondrion] + L-glutamate [mitochondrion] + 2.584e-07 prot_Q6CAN4 [cytoplasm] → 2-oxoglutarate [mitochondrion] + L-valine [mitochondrion]. valine transaminase, mitochondiral (reversible) (No1), encoded by YALI0D01265g.
- ATP [mitochondrion] + L-glutamate [mitochondrion] + tRNA(Glu), mitchondrial [mitochondrion] + 0.00019984 prot_Q6C5H9 [cytoplasm] → AMP [mitochondrion] + diphosphate [mitochondrion] + Glu-tRNA(Glu) [mitochondrion]. glutamyl-tRNA synthetase (No1), encoded by YALI0E17919g.
- acetyl-CoA [mitochondrion] + L-glutamate [mitochondrion] + 0.0012626 prot_Q6C627 [cytoplasm] → CoA [mitochondrion] + H+ [mitochondrion] + N-acetyl-L-glutamate [mitochondrion]. N-acteylglutamate synthase (No1), encoded by YALI0E13057g.
- ATP [mitochondrion] + N-acetyl-L-glutamate [mitochondrion] + 3.6075e-05 prot_Q6CE87 [cytoplasm] → ADP [mitochondrion] + N-acetyl-L-gamma-glutamyl phosphate [mitochondrion]. acetylglutamate kinase (No1), encoded by YALI0B17666g.
- H+ [mitochondrion] + N-acetyl-L-gamma-glutamyl phosphate [mitochondrion] + NADPH [mitochondrion] + 3.6075e-05 prot_Q6CE87 [cytoplasm] → 2-acetamido-5-oxopentanoate [mitochondrion] + NADP(+) [mitochondrion] + phosphate [mitochondrion]. N-acetyl-g-glutamyl-phosphate reductase (No1), encoded by YALI0B17666g.
- acetaldehyde + H2O + NADP(+) → pmet_y000175 in the mitochondrion. aldehyde dehydrogenase (acetylaldehyde, NADP) (arm), encoded by YALI0C03025g or YALI0D07942g or YALI0E00264g or YALI0F04444g.
- 1.41e-05 prot_Q6CD79 [cytoplasm] + pmet_y000175 [mitochondrion] → acetate [mitochondrion] + 2 H+ [mitochondrion] + NADPH [mitochondrion]. aldehyde dehydrogenase (acetylaldehyde, NADP) (No1), encoded by YALI0C03025g.
- acetate [mitochondrion] + ATP [mitochondrion] + CoA [mitochondrion] + 2.9551e-08 prot_Q6C2Q5 [cytoplasm] → acetyl-CoA [mitochondrion] + AMP [mitochondrion] + diphosphate [mitochondrion]. acetyl-CoA synthetase (No1), encoded by YALI0F05962g.
- 2 acetyl-CoA [mitochondrion] + 3.0864e-07 prot_Q6L8K7 [cytoplasm] → acetoacetyl-CoA [mitochondrion] + CoA [mitochondrion]. acetyl-CoA C-acetyltransferase (No1), encoded by YALI0E11099g.
- acetoacetyl-CoA [mitochondrion] + acetyl-CoA [mitochondrion] + H2O [mitochondrion] + 0.00066934 prot_Q6BZW0 [cytoplasm] → 3-hydroxy-3-methylglutaryl-CoA [mitochondrion] + CoA [mitochondrion] + H+ [mitochondrion]. hydroxymethylglutaryl CoA synthase (No1), encoded by YALI0F30481g.
- acetyl-CoA [mitochondrion] + ATP [mitochondrion] + bicarbonate [mitochondrion] + 2.354e-05 prot_Q6CC91 [cytoplasm] → ADP [mitochondrion] + H+ [mitochondrion] + phosphate [mitochondrion] + malonyl-CoA [mitochondrion]. acetyl-Coa carboxylase (No1), encoded by YALI0C11407g.
- 7.7375e-06 prot_Q6C9V7 [cytoplasm] + pmet_y000175 [mitochondrion] → acetate [mitochondrion] + 2 H+ [mitochondrion] + NADPH [mitochondrion]. aldehyde dehydrogenase (acetylaldehyde, NADP) (No2), encoded by YALI0D07942g.
- 1.41e-05 prot_Q6C7J6 [cytoplasm] + pmet_y000175 [mitochondrion] → acetate [mitochondrion] + 2 H+ [mitochondrion] + NADPH [mitochondrion]. aldehyde dehydrogenase (acetylaldehyde, NADP) (No3), encoded by YALI0E00264g.
- 7.7375e-06 prot_Q6C2W9 [cytoplasm] + pmet_y000175 [mitochondrion] → acetate [mitochondrion] + 2 H+ [mitochondrion] + NADPH [mitochondrion]. aldehyde dehydrogenase (acetylaldehyde, NADP) (No4), encoded by YALI0F04444g.
- H2O + indol-3-ylacetaldehyde + NADP(+) → pmet_y000178 in the mitochondrion. aldehyde dehydrogenase (indole-3-acetaldehyde, NADP) (arm), encoded by YALI0C03025g or YALI0D07942g or YALI0E00264g or YALI0F04444g.
- 4.1152e-06 prot_Q6CD79 [cytoplasm] + pmet_y000178 [mitochondrion] → 2 H+ [mitochondrion] + indole-3-acetate [mitochondrion] + NADPH [mitochondrion]. aldehyde dehydrogenase (indole-3-acetaldehyde, NADP) (No1), encoded by YALI0C03025g.
- 5.2411e-06 prot_Q6C9V7 [cytoplasm] + pmet_y000178 [mitochondrion] → 2 H+ [mitochondrion] + indole-3-acetate [mitochondrion] + NADPH [mitochondrion]. aldehyde dehydrogenase (indole-3-acetaldehyde, NADP) (No2), encoded by YALI0D07942g.
- 4.1152e-06 prot_Q6C7J6 [cytoplasm] + pmet_y000178 [mitochondrion] → 2 H+ [mitochondrion] + indole-3-acetate [mitochondrion] + NADPH [mitochondrion]. aldehyde dehydrogenase (indole-3-acetaldehyde, NADP) (No3), encoded by YALI0E00264g.
- 5.2411e-06 prot_Q6C2W9 [cytoplasm] + pmet_y000178 [mitochondrion] → 2 H+ [mitochondrion] + indole-3-acetate [mitochondrion] + NADPH [mitochondrion]. aldehyde dehydrogenase (indole-3-acetaldehyde, NADP) (No4), encoded by YALI0F04444g.
- isocitrate [mitochondrion] + NADP(+) [mitochondrion] + 4.7646e-06 prot_Q6C2Y4 [cytoplasm] → 2-oxoglutarate [mitochondrion] + CO2 [mitochondrion] + NADPH [mitochondrion]. isocitrate dehydrogenase (No1), encoded by YALI0F04095g.
- L-glutamate [mitochondrion] + N(2)-acetyl-L-ornithine [mitochondrion] + 0.0012626 prot_Q6C627 [cytoplasm] → N-acetyl-L-glutamate [mitochondrion] + ornithine [mitochondrion]. ornithine transacetylase (No1), encoded by YALI0E13057g.
- pmet_y000658 [mitochondrion] + 9.2593e-06 prot_Q6CA33 [cytoplasm] + 9.2593e-06 prot_Q6C6Z1 [cytoplasm] → 2-oxoglutarate [mitochondrion] + CO2 [mitochondrion] + NADH [mitochondrion]. isocitrate dehydrogenase (NAD+) (No2), encoded by YALI0E05137g and YALI0D06303g.
- pmet_y000658 [mitochondrion] + 9.2593e-06 prot_Q6C6Z1 [cytoplasm] → 2-oxoglutarate [mitochondrion] + CO2 [mitochondrion] + NADH [mitochondrion]. isocitrate dehydrogenase (NAD+) (No3), encoded by YALI0E05137g.
- isocitrate → pmet_y000280_REV in the mitochondrion. cis-aconitate(3-) to isocitrate (reversible) (arm), encoded by YALI0D09361g or YALI0E14949g.
- 0.00025253 prot_Q6C9P6 [cytoplasm] + pmet_y000280_REV [mitochondrion] → cis-aconitate [mitochondrion] + H2O [mitochondrion]. cis-aconitate(3-) to isocitrate (reversible) (No1), encoded by YALI0D09361g.
- cis-aconitate + H2O → pmet_y000302_REV in the mitochondrion. citrate to cis-aconitate(3-) (reversible) (arm), encoded by YALI0D09361g or YALI0E14949g.
- 8.4175e-05 prot_Q6C9P6 [cytoplasm] + pmet_y000302_REV [mitochondrion] → citrate [mitochondrion]. citrate to cis-aconitate(3-) (reversible) (No1), encoded by YALI0D09361g.
- 8.4175e-05 prot_Q6C5V2 [cytoplasm] + pmet_y000302_REV [mitochondrion] → citrate [mitochondrion]. citrate to cis-aconitate(3-) (reversible) (No2), encoded by YALI0E14949g.
- 0.00025253 prot_Q6C5V2 [cytoplasm] + pmet_y000280_REV [mitochondrion] → cis-aconitate [mitochondrion] + H2O [mitochondrion]. cis-aconitate(3-) to isocitrate (reversible) (No2), encoded by YALI0E14949g.
- pmet_y000280 [mitochondrion] + 8.4175e-05 prot_Q6C5V2 [cytoplasm] → isocitrate [mitochondrion]. cis-aconitate(3-) to isocitrate (No2), encoded by YALI0E14949g.
- 5.2411e-05 prot_Q6C5V2 [cytoplasm] + pmet_y000302 [mitochondrion] → cis-aconitate [mitochondrion] + H2O [mitochondrion]. citrate to cis-aconitate(3-) (No2), encoded by YALI0E14949g.
- H+ + NADH + oxaloacetate → pmet_y000713_REV in the mitochondrion. malate dehydrogenase (reversible) (arm), encoded by YALI0D16753g or YALI0E14190g.
- 3.2413e-08 prot_Q6C8V3 [cytoplasm] + pmet_y000713_REV [mitochondrion] → (S)-malate [mitochondrion] + NAD [mitochondrion]. malate dehydrogenase (reversible) (No1), encoded by YALI0D16753g.
- (S)-malate [mitochondrion] + 6.0386e-07 prot_Q6CCT2 [cytoplasm] → fumarate [mitochondrion] + H2O [mitochondrion]. fumarase (reversible) (No1), encoded by YALI0C06776g.
- fumarate [mitochondrion] + ubiquinol-6 [mitochondrion] + 3.4897e-06 prot_Q6C450 [cytoplasm] + 3.4897e-06 prot_Q6C823 [cytoplasm] + 3.4897e-06 prot_Q6C9G6 [cytoplasm] + 3.4897e-06 prot_Q6CGZ0 [cytoplasm] → succinate [mitochondrion] + ubiquinone-6 [mitochondrion]. succinate dehydrogenase (ubiquinone-6) (reversible) (No1), encoded by YALI0A14784g and YALI0D11374g and YALI0E29667g and YALI0D23397g.
- 3.2413e-08 prot_Q6C5X9 [cytoplasm] + pmet_y000713_REV [mitochondrion] → (S)-malate [mitochondrion] + NAD [mitochondrion]. malate dehydrogenase (reversible) (No2), encoded by YALI0E14190g.
- pmet_y000713 [mitochondrion] + 1.5432e-05 prot_Q6C5X9 [cytoplasm] → H+ [mitochondrion] + NADH [mitochondrion] + oxaloacetate [mitochondrion]. malate dehydrogenase (No2), encoded by YALI0E14190g.
- 4.8393e-07 prot_Q6BZZ9 [cytoplasm] + pmet_y000217 [mitochondrion] → 2-oxoglutarate [mitochondrion] + L-aspartate [mitochondrion]. aspartate transaminase (No2), encoded by YALI0F29337g.
- 8.6266e-07 prot_Q6BZZ9 [cytoplasm] + pmet_y000682 [mitochondrion] → L-glutamate [mitochondrion] + 4-hydroxy-2-oxoglutarate [mitochondrion]. L-erythro-4-hydroxyglutamate:2-oxoglutarate aminotransferase (No2), encoded by YALI0F29337g.
- H2O + 4-(phosphonooxy)-L-threonine + 7.9365e-05 prot_Q6C0N3 → phosphate + 4-hydroxy-L-threonine in the cytoplasm. 4-hydroxy-L-threonine synthase (No1), encoded by YALI0F23221g.
- 3-oxooctadecanoyl-CoA [peroxisome] + CoA [peroxisome] + 1.8769e-05 prot_Q05493 [cytoplasm] → acetyl-CoA [peroxisome] + palmitoyl-CoA [peroxisome]. acetyl-CoA C-acyltransferase (palmitoyl-CoA) (No1), encoded by YALI0E18568g.
- acetyl-CoA [peroxisome] + H2O [peroxisome] + oxaloacetate [peroxisome] + 9.2902e-06 prot_Q6C793 [cytoplasm] → CoA [peroxisome] + H+ [peroxisome] + citrate [peroxisome]. citrate synthase, peroxisomal (No1), encoded by YALI0E02684g.
- acetyl-CoA + glyoxylate + H2O → pmet_y000717 in the peroxisome. malate synthase (arm), encoded by YALI0D19140g or YALI0E15708g.
- 1.7253e-06 prot_Q6C8J4 [cytoplasm] + pmet_y000717 [peroxisome] → (S)-malate [peroxisome] + CoA [peroxisome] + H+ [peroxisome]. malate synthase (No1), encoded by YALI0D19140g.
- (S)-malate + NAD → pmet_y000715 in the peroxisome. malate dehydrogenase, peroxisomal (arm), encoded by YALI0D16753g or YALI0E14190g.
- 1.5432e-05 prot_Q6C8V3 [cytoplasm] + pmet_y000715 [peroxisome] → H+ [peroxisome] + NADH [peroxisome] + oxaloacetate [peroxisome]. malate dehydrogenase, peroxisomal (No1), encoded by YALI0D16753g.
- L-glutamate + oxaloacetate → pmet_y000218_REV in the peroxisome. aspartate transaminase (reversible) (arm), encoded by YALI0B02178g or YALI0F29337g.
- 4.8393e-07 prot_Q6CFZ7 [cytoplasm] + pmet_y000218_REV [peroxisome] → 2-oxoglutarate [peroxisome] + L-aspartate [peroxisome]. aspartate transaminase (reversible) (No1), encoded by YALI0B02178g.
- 2-oxoglutarate + L-aspartate → pmet_y000218 in the peroxisome. aspartate transaminase (arm), encoded by YALI0B02178g or YALI0F29337g.
- 8.6266e-07 prot_Q6CFZ7 [cytoplasm] + pmet_y000218 [peroxisome] → L-glutamate [peroxisome] + oxaloacetate [peroxisome]. aspartate transaminase (No1), encoded by YALI0B02178g.
- 3-(4-hydroxyphenyl)pyruvate + L-glutamate → pmet_y001065 in the peroxisome. tyrosine transaminase (arm), encoded by YALI0B02178g or YALI0F29337g.
- 4.1459e-07 prot_Q6CFZ7 [cytoplasm] + pmet_y001065 [peroxisome] → 2-oxoglutarate [peroxisome] + L-tyrosine [peroxisome]. tyrosine transaminase (No1), encoded by YALI0B02178g.
- 2-oxoglutarate + erythro-4-hydroxy-L-glutamic acid → pmet_y000683 in the peroxisome. L-erythro-4-hydroxyglutamate:2-oxoglutarate aminotransferase (arm), encoded by YALI0B02178g or YALI0F29337g.